# Protein homeostasis > proteolysis > serine-type peptidase activities > S10-class serine carboxypeptidase (SCPL)

Organism: Carpinus fangiana
Source: MapMan bin assignment (PLAZA 5.0)

Genes assigned to this bin (49):
- Cfa004684
- Cfa004680
- Cfa004708
- Cfa008747
- Cfa016480
- Cfa000391
- Cfa007667
- Cfa013493
- Cfa021679
- Cfa000392
- Cfa022388
- Cfa001804
- Cfa006255
- Cfa004686
- Cfa004678
- Cfa004690
- Cfa004675
- Cfa026304
- Cfa015010
- Cfa004687
- Cfa008616
- Cfa004676
- Cfa004679
- Cfa010816
- Cfa010626
- Cfa001608
- Cfa010820
- Cfa001607
- Cfa010817
- Cfa009436
- Cfa004689
- Cfa026199
- Cfa007521
- Cfa009903
- Cfa020729
- Cfa020787
- Cfa019985
- Cfa025233
- Cfa004147
- Cfa010819
- Cfa004682
- Cfa012356
- Cfa021773
- Cfa015682
- Cfa018362
- Cfa008200
- Cfa013760
- Cfa010301
- Cfa004683

Identifier: 19.4.2.2
Parent bin: Protein homeostasis > proteolysis > serine-type peptidase activities
